A KEGG organism pathway
Organism: Trachypithecus francoisi (Francois's langur) (Eukaryotes > Animals > Mammals > Primates)
Derived from the reference map by orthology, which does not show that the pathway is active here.

Interactions and regulation (reference wiring, genes placed by orthology):
  TSHB/CGA activates TSHR.
  TSHR activates 117068997 [GNAS]/117069000 [GNAS] and GNAQ.
  GNAQ activates PLCB4 group (PLCB4, PLCB1, PLCB2, PLCB3).
  PLCB4 group activates Diacylglycerol and D-myo-Inositol 1,4,5-trisphosphate.
  D-myo-Inositol 1,4,5-trisphosphate activates ITPR1/ITPR2/ITPR3.
  Diacylglycerol activates PRKCA/PRKCB/PRKCG.
  PRKCA/PRKCB/PRKCG activates PAX8 and CREB1 group (CREB1, ATF2, ATF4, CREB3L2, CREB3L3, CREB3L1, CREB3, CREB5, ATF6B).
  CREB1 group induces expression of TG.
  PAX8 induces expression of TG.
  117068997 [GNAS]/117069000 [GNAS] activates ADCY1 group (ADCY1, ADCY2, ADCY3, ADCY4, ADCY5, ADCY6, ADCY7, ADCY8, ADCY9).
  ADCY1 group activates 3',5'-Cyclic AMP.
  3',5'-Cyclic AMP activates PRKACA/PRKACB/PRKACG.
  PRKACA/PRKACB/PRKACG activates PAX8 and CREB1 group.
  ASGR1/ASGR2 binds TG.
  DUOXA2 activates DUOX1/DUOX2.
  3-Iodo-L-tyrosine binds TG.
  3,5-Diiodo-L-tyrosine binds TG.
  Triiodothyronine binds TG.
  Thyroxine binds TG.
  LRP2 binds TG.

Genes:
  GSR (117094508): glutathione reductase, mitochondrial [K00383; EC 1.8.1.7]
  TPO (117062801): thyroid peroxidase [K00431; EC 1.11.1.8]
  GPX8 (117065126): probable glutathione peroxidase 8 isoform X1 [K00432; EC 1.11.1.9]
  GPX3 (117065615): glutathione peroxidase 3 [K00432; EC 1.11.1.9]
  GPX2 (117069467): glutathione peroxidase 2 isoform X1 [K00432; EC 1.11.1.9]
  GPX1 (117081426): glutathione peroxidase 1 [K00432; EC 1.11.1.9]
  GPX6 (117088503): glutathione peroxidase 6 [K00432; EC 1.11.1.9]
  GPX5 (117088674): epididymal secretory glutathione peroxidase isoform X1 [K00432; EC 1.11.1.9]
  GPX7 (117092581): glutathione peroxidase 7 [K00432; EC 1.11.1.9]
  117079776: sodium/potassium-transporting ATPase subunit gamma isoform X1 [K01538]
  ATP1A4 (117074222): LOW QUALITY PROTEIN: sodium/potassium-transporting ATPase subunit alpha-4 [K01539; EC 7.2.2.13]
  ATP1A2 (117074224): sodium/potassium-transporting ATPase subunit alpha-2 [K01539; EC 7.2.2.13]
  ATP1A3 (117075599): sodium/potassium-transporting ATPase subunit alpha-3 isoform X1 [K01539; EC 7.2.2.13]
  ATP1A1 (117075655): sodium/potassium-transporting ATPase subunit alpha-1 isoform X1 [K01539; EC 7.2.2.13]
  ATP1B2 (117067759): sodium/potassium-transporting ATPase subunit beta-2 [K01540]
  ATP1B1 (117076014): sodium/potassium-transporting ATPase subunit beta-1 [K01540]
  ATP1B4 (117078104): LOW QUALITY PROTEIN: protein ATP1B4 [K01540]
  ATP1B3 (117084094): sodium/potassium-transporting ATPase subunit beta-3 isoform X1 [K01540]
  PRKCA (117067396): protein kinase C alpha type isoform X1 [K02677; EC 2.7.11.13]
  TSHR (117069240): thyrotropin receptor [K04249]
  PRKACA (117074523): cAMP-dependent protein kinase catalytic subunit alpha isoform X1 [K04345; EC 2.7.11.11]
  PRKACB (117092158): cAMP-dependent protein kinase catalytic subunit beta isoform X1 [K04345; EC 2.7.11.11]
  PRKACG (117098498): cAMP-dependent protein kinase catalytic subunit gamma [K04345; EC 2.7.11.11]
  ATF4 (117096463): cyclic AMP-dependent transcription factor ATF-4 [K04374]
  ATF2 (117094833): cyclic AMP-dependent transcription factor ATF-2 isoform X1 [K04450]
  117068997: neuroendocrine secretory protein 55 [K04632]
  117069000: guanine nucleotide-binding protein G(s) subunit alpha isoform X1 [K04632]
  GNAQ (117098435): guanine nucleotide-binding protein G(q) subunit alpha isoform X1 [K04634]
  ITPR1 (117083173): inositol 1,4,5-trisphosphate receptor type 1 isoform X1 [K04958]
  ITPR2 (117090367): inositol 1,4,5-trisphosphate receptor type 2 isoform X1 [K04959]
  ITPR3 (117087057): inositol 1,4,5-trisphosphate receptor type 3 [K04960]
  TSHB (117075647): thyrotropin subunit beta [K05251]
  PLCB4 (117068469): 1-phosphatidylinositol 4,5-bisphosphate phosphodiesterase beta-4 isoform X1 [K05858; EC 3.1.4.11]
  PLCB1 (117068471): 1-phosphatidylinositol 4,5-bisphosphate phosphodiesterase beta-1 isoform X1 [K05858; EC 3.1.4.11]
  PLCB2 (117070870): 1-phosphatidylinositol 4,5-bisphosphate phosphodiesterase beta-2 isoform X1 [K05858; EC 3.1.4.11]
  PLCB3 (117080608): 1-phosphatidylinositol 4,5-bisphosphate phosphodiesterase beta-3 [K05858; EC 3.1.4.11]
  CREB1 (117094598): cyclic AMP-responsive element-binding protein 1 isoform X1 [K05870]
  LRP2 (117094895): low density lipoprotein-related protein 2 [K06233]
  ADCY1 (117073333): adenylate cyclase type 1 isoform X1 [K08041; EC 4.6.1.1]
  ADCY2 (117064735): adenylate cyclase type 2 isoform X1 [K08042; EC 4.6.1.1]
  ADCY3 (117062665): adenylate cyclase type 3 isoform X1 [K08043; EC 4.6.1.1]
  ADCY4 (117069900): adenylate cyclase type 4 isoform X1 [K08044; EC 4.6.1.1]
  ADCY5 (117083400): adenylate cyclase type 5 [K08045; EC 4.6.1.1]
  ADCY6 (117090196): adenylate cyclase type 6 [K08046; EC 4.6.1.1]
  ADCY7 (117087765): adenylate cyclase type 7 isoform X1 [K08047; EC 4.6.1.1]
  ADCY8 (117079299): LOW QUALITY PROTEIN: adenylate cyclase type 8 [K08048; EC 4.6.1.1]
  ADCY9 (117097725): adenylate cyclase type 9 isoform X1 [K08049; EC 4.6.1.1]
  CANX (117064344): calnexin isoform X1 [K08054]
  CGA (117097051): glycoprotein hormones alpha chain [K08522]
  CREB5 (117072944): cyclic AMP-responsive element-binding protein 5 isoform X1 [K09047]
  CREB3L2 (117073578): cyclic AMP-responsive element-binding protein 3-like protein 2 [K09048]
  CREB3L3 (117075642): cyclic AMP-responsive element-binding protein 3-like protein 3 isoform X1 [K09048]
  CREB3L1 (117079895): cyclic AMP-responsive element-binding protein 3-like protein 1 [K09048]
  CREB3 (117099006): cyclic AMP-responsive element-binding protein 3 [K09048]
  ATF6B (117086987): cyclic AMP-dependent transcription factor ATF-6 beta isoform X1 [K09049]
  PAX8 (117062176): paired box protein Pax-8 isoform X1 [K09293]
  NKX2-1 (117069798): homeobox protein Nkx-2.1 [K09342]
  FOXE3 (117092629): forkhead box protein E [K09398]
  FOXE1 (117098947): forkhead box protein E [K09398]
  HSP90B1 (117089519): endoplasmin [K09487]
  HSPA5 (117071315): endoplasmic reticulum chaperone BiP [K09490; EC 5.6.1.10]
  PDIA4 (117072040): protein disulfide-isomerase A4 isoform X1 [K09582; EC 5.3.4.1]
  ASGR1 (117067807): asialoglycoprotein receptor 1 isoform X1 [K10063]
  ASGR2 (117067808): asialoglycoprotein receptor 2 [K10064]
  TG (117078794): thyroglobulin [K10809]
  DUOX1 (117070727): dual oxidase 1 isoform X1 [K13411; EC 1.6.3.1, 1.11.1.-]
  DUOX2 (117070728): dual oxidase 2 isoform X1 [K13411; EC 1.6.3.1, 1.11.1.-]
  SLC5A5 (117076452): sodium/iodide cotransporter [K14385]
  SLC26A4 (117072809): pendrin isoform X1 [K14702]
  ALB (117085503): serum albumin [K16141]
  IYD (117097274): iodotyrosine deiodinase 1 isoform X1 [K17231; EC 1.21.1.1]
  DUOXA2 (117070732): dual oxidase maturation factor 2 [K17232]
  PRKCB (117087485): protein kinase C beta type isoform X1 [K19662; EC 2.7.11.13]
  PRKCG (117091710): protein kinase C gamma type isoform X1 [K19663; EC 2.7.11.13]
  TTR (117064016): transthyretin [K20731]
  SERPINA7 (117078102): thyroxine-binding globulin [K20734]

The pathway described above: Thyroid hormone synthesis - Trachypithecus francoisi (Francois's langur)
KEGG pathway tfn04918
Class: Organismal Systems > Endocrine system
